TCA cycle in Pseudodesulfovibrio aespoeensis Aspo-2

Genome GCF_000176915.2 (Thermodesulfobacteriota); 11 of 16 orthologous groups present.

- GltA, Citrate synthase (COG0372; EC 2.3.3.16): DAES_RS05210 (WP_041271357.1, 434 aa)
  oxaloacetate + acetyl-CoA + H2O = citrate + CoA + H(+)
- AcnA, Aconitase A (COG1048; EC 4.2.1.3): DAES_RS15235 (WP_013515932.1, 648 aa)
  citrate = D-threo-isocitrate
- Icd, Isocitrate dehydrogenase (COG0538; EC 1.1.1.42): DAES_RS13445 (WP_013515580.1, 380 aa)
  D-threo-isocitrate + NADP(+) = 2-oxoglutarate + CO2 + NADPH
- LeuB, Isocitrate dehydrogenase (COG0473; EC 1.1.1.42): DAES_RS09610 (WP_013514832.1, 356 aa)
  D-threo-isocitrate + NADP(+) = 2-oxoglutarate + CO2 + NADPH
- SucD, Succinyl-CoA synthetase, alpha subunit (COG0074; EC 6.2.1.5): DAES_RS08455 (WP_013514614.1, 692 aa)
  succinate + ATP + CoA = succinyl-CoA + ADP + phosphate
- SucC, Succinyl-CoA synthetase, beta subunit (COG0045; EC 6.2.1.5): DAES_RS08455 (WP_013514614.1, 692 aa)
  succinate + ATP + CoA = succinyl-CoA + ADP + phosphate
- SdhA, Succinate dehydrogenase, flavoprotein subunit (COG1053; EC 1.3.5.1): DAES_RS10410 (WP_013514985.1, 611 aa), DAES_RS15210 (WP_013515927.1, 665 aa)
  a quinone + succinate = fumarate + a quinol
- SdhB/FrdB, Succinate dehydrogenase, Fe-S protein subunit (COG0479; EC 1.3.5.1): DAES_RS10405 (WP_013514984.1, 245 aa)
  a quinone + succinate = fumarate + a quinol
- TtdA, Fumarate hydratase class I, N-terminal domain (COG1951; EC 4.2.1.2): DAES_RS10400 (WP_013514983.1, 279 aa)
  (S)-malate = fumarate + H2O
- FumA, Fumarate hydratase class I, C-terminal domain (COG1838; EC 4.2.1.2): DAES_RS10395 (WP_013514982.1, 183 aa)
  (S)-malate = fumarate + H2O
- FumC, Fumarase hydratase, class II (COG0114; EC 4.2.1.2): DAES_RS00290 (WP_013513024.1, 465 aa)
  (S)-malate = fumarate + H2O
Not found in this genome: AcnB (COG1049), IcdM (COG2838), SucA (COG0567), Mdh (COG0039), AllD (COG2055)
